Sec pathway in Terribacillus goriensis MP602

Genome GCF_000725365.1 (Bacilli); 7 of 9 orthologous groups present.

- SecA, Preprotein translocase subunit SecA (COG0653): GZ22_RS15850 (WP_038564558.1, 838 aa)
- SecE, Preprotein translocase subunit SecE (COG0690): GZ22_RS17070 (WP_038565135.1, 58 aa)
- SecG, Protein translocase subunit SecG (COG1314): GZ22_RS16305 (WP_038564772.1, 77 aa)
- SecY, Preprotein translocase subunit SecY (COG0201): GZ22_RS17245 (WP_038565234.1, 429 aa)
- Srp, Signal recognition particle GTPase Srp/Ffh (COG0541): GZ22_RS06445 (WP_038560118.1, 447 aa)
- FtsY, Signal recognition particle GTPase FtsY (COG0552): GZ22_RS06435 (WP_038560113.1, 336 aa)
- YidC, Membrane protein insertase Oxa1/YidC/SpoIIIJ (COG0706): GZ22_RS01275 (WP_038557948.1, 260 aa), GZ22_RS11345 (WP_038565936.1, 258 aa)
Not found in this genome: SecB (COG1952), Oxa1 (COG1422)
